A KEGG organism pathway
Organism: Burkholderia glumae BGR1 (Prokaryotes > Bacteria > Betaproteobacteria > Burkholderia)
Projected from a reference pathway through KEGG orthologs, so not all of it need apply to this organism.

Reactions
4-Hydroxy-2-oxopentanoate => Pyruvate + Acetaldehyde. Acetaldehyde + Pyruvate <=> 4-Hydroxy-2-oxopentanoate (R00750, EC 4.1.3.39). Catalysed by 4-hydroxy 2-oxovalerate aldolase: bglu_2g02770, bglu_2g05720.
Acetaldehyde => Acetyl-CoA. Acetaldehyde + CoA + NAD+ <=> Acetyl-CoA + NADH + H+ (R00228, EC 1.2.1.10). Catalysed by acetaldehyde dehydrogenase: bglu_2g02760.
2-Hydroxymuconate <=> gamma-Oxalocrotonate (R03966, EC 5.3.2.6). Catalysed by 4-oxalocrotonate tautomerase: bglu_2g00970.

Name of this pathway: Dioxin degradation - Burkholderia glumae BGR1
KEGG pathway bgl00621
Class: Metabolism > Xenobiotics biodegradation and metabolism
